One subsystem of EMBL GEMs Streptomyces pathocidini NRRL B 24287, a genome-scale metabolic model of Streptomyces pathocidini NRRL B 24287: 3 reactions and 4 genes.
The model file names no subsystems; reactions are grouped by the subsystem or pathway that their identifiers have in BiGG, VMH, KEGG or MetaCyc, so a group may be only a fragment of its pathway.

1. FMN reductase  NADPH dependent
   FMN + H+ + NADPH → NADP+ + Flavin mononucleotide reduced  (cytosol)

2. NADH dehydrogenase  Menaquinone 7  no proton
   H+ + NADH + Menaquinone 7 → NAD+ + Menaquinol 7  (cytosol)
   Genes: WP_055472488.1 or WP_055472606.1

3. Nitrate reductase
   2 H+ [cytosol] + Nitrate [cytosol] + Menaquinol 7 [cytosol] → H2O [cytosol] + Nitrite [cytosol] + 2 H+ [extracellular space] + Menaquinone 7 [cytosol]
   Genes: WP_055470769.1 and WP_079101590.1

Subsystem: Membrane bioenergetics